Folate transport and metabolism - Kovacikia minuta
KEGG pathway kov04981
Organism: Kovacikia minuta (Prokaryotes > Bacteria > Cyanobacteriota > Kovacikia)
Genes are placed on KEGG's reference pathway by orthology. The organism may not use every step.
Class: Organismal Systems > Digestive system

## Genes
K9N68_24535: 5-formyltetrahydrofolate cyclo-ligase [K01934; EC 6.3.3.2]
K9N68_27860: serine hydroxymethyltransferase [K00600; EC 2.1.2.1]
metH (K9N68_09765): methionine synthase [K00548; EC 2.1.1.13]
